Pathway: Adrenergic signaling in cardiomyocytes - Sciurus carolinensis (gray squirrel)
KEGG pathway ncar04261
Organism: Sciurus carolinensis (gray squirrel) (Eukaryotes > Animals > Mammals > Rodents)
Derived from the reference map by orthology, which does not show that the pathway is active here.
Class: Organismal Systems > Circulatory system

Cardiac myocytes express at least six subtypes of adrenergic receptor (AR) which include three subtypes of beta-AR (beta-1, beta-2, beta-3) and three subtypes of the alpha-1-AR (alpha-1A, alpha-1B, and alpha-1C). In the human heart the beta-1-AR is the pre- dominate receptor. Acute sympathetic stimulation of cardiac beta-1-ARs induces positive inotropic and chronotropic effects, the most effective mechanism to acutely increase output of the heart, by coupling to Gs, formation of cAMP by adenylyl cyclase (AC), and PKA- dependent phosphorylation of various target proteins (e.g., ryanodine receptor [RyR]; phospholamban [PLB], troponin I [TnI], and the L-type Ca2+ channel [LTCC]). Chronic beta-1-AR stimulation is detrimental and induces cardiomyocyte hypertrophy and apoptosis. beta-2-AR coupled to Gs exerts a proapoptotic action as well as beta-1-AR, while beta-2-AR coupled to Gi exerts an antiapoptotic action.

## Interactions and regulation (reference wiring, genes placed by orthology)
* L-Noradrenaline activates Adrb1 and Adrb2.
* Adrb1 activates Gnas/124978161 [GNAS].
* Gnas/124978161 [GNAS] activates Adcy1 group (Adcy1, Adcy2, Adcy3, Adcy4, Adcy5, Adcy6, Adcy7, Adcy8, Adcy9).
* Adcy1 group activates Rapgef3/Rapgef4.
* Rapgef3/Rapgef4 activates Mapk14 group (Mapk14, Mapk13, Mapk12, Mapk11, 124978202 [P38]).
* Adrb2 activates Gnas/124978161 [GNAS] and Gnai2/Gnai3/Gnai1.
* Gnai2/Gnai3/Gnai1 activates Mapk1/Mapk3 and Pik3cg/Pik3r6/Pik3r5.
* Pik3cg/Pik3r6/Pik3r5 activates Akt3/Akt1/Akt2.
* L-Adrenaline activates Adrb1 and Adrb2.
* Isoproterenol activates Adrb1 and Adrb2.
* Kcnk2 binds Popdc1/Popdc2/Popdc3.
* 3',5'-Cyclic AMP activates Prkacb/Prkaca and Popdc1/Popdc2/Popdc3.
* Prkacb/Prkaca activates Atp1a3 group (Atp1a3, Atp1a1, Atp1b3, Atp1b1, Atp1b2, Atp1b4, Fxyd2, 124979517 [ATP1A]), Slc9a1, Kcnq1/Kcne1, Atp2b4 group (Atp2b4, Atp2b2, Atp2b3, Atp2b1), Slc8a3/Slc8a1/Slc8a2, Scn5a group (Scn5a, Scn7a, Scn1b, Scn4b), Cacna1c group (Cacna1c, Cacna1d, Cacna1f, Cacna1s, Cacnb1, Cacnb2, Cacnb3, Cacnb4, Cacna2d1, Cacna2d2, Cacna2d3, Cacna2d4, Cacng1, Cacng2, Cacng3, Cacng4, Cacng5, Cacng6, Cacng7, Cacng8), Ryr2, Tnni3, Pln, Ppp1r1a and Creb1 group (Creb1, Atf2, Atf4, Creb3l2, Creb3l1, Creb3l4, Creb3l3, Creb3, Creb5, Atf6b) by phosphorylation.
* Tnni3 binds Tpm2 group (Tpm2, Tpm3, Tpm4, 124993462 [TPM3], 124974851 [TPM3]).
* Tpm2 group binds 124971702 [ACTC1].
* 124971702 [ACTC1] binds Myh6 group (Myh6, Myh7, Myl2, Myl3, Myl4).
* Pln binds Atp2a2/Atp2a1/Atp2a3.
* Ppp1r1a inhibits Ppp1cc/Ppp1ca/Ppp1cb.
* Ppp1cc/Ppp1ca/Ppp1cb activates Pln by dephosphorylation.
* Ppp2ca group (Ppp2ca, Ppp2cb, Ppp2r1b, Ppp2r1a, Ppp2r2b, Ppp2r2c, Ppp2r2d, Ppp2r2a, Ppp2r3a, Ppp2r3c, Ppp2r3b, Ppp2r5b, Ppp2r5d, Ppp2r5c, Ppp2r5a, Ppp2r5e, 124962449 [PPP2R3], 124973978 [PPP2R5]) inhibits Cacna1c group and Ryr2 by dephosphorylation.
* Calcium cation activates Calml4 group (Calml4, Calm3, Calml6, Calml3, Calm2, Calm1, 124962006 [CALM], 124962112 [CALM]) and Ryr2.
* Calml4 group activates Camk2g group (Camk2g, Camk2a, Camk2d, Camk2b).
* Camk2g group activates Scn5a group, Cacna1c group and Ryr2 by phosphorylation.
* Ppp1cc/Ppp1ca/Ppp1cb inhibits Cacna1c group and Ryr2 by dephosphorylation.
* Calcium cation binds Tnnc1.
* Tnnc1 binds Tnnt2 and Tnni3.
* Tnnt2 binds Tnni3.
* Tnnt2 dissociates from 124971702 [ACTC1].
* Ppp2ca group inhibits Ppp1r1a by dephosphorylation.
* Crem inhibits Bcl2 and Creb1 group.
* L-Noradrenaline activates Adra1a/Adra1b/Adra1d.
* Adra1a/Adra1b/Adra1d activates Gnaq.
* Gnaq activates Plcb1 group (Plcb1, Plcb3, Plcb2, Plcb4).
* Plcb1 group activates Diacylglycerol and D-myo-Inositol 1,4,5-trisphosphate.
* Diacylglycerol activates Prkca.
* Prkca activates Ppp1r1a by phosphorylation.
* Prkca activates Mapk1/Mapk3.
* Mapk1/Mapk3 activates Rps6ka5.
* Rps6ka5 activates Creb1 group by phosphorylation.
* L-Adrenaline activates Adra1a/Adra1b/Adra1d.
* Agt activates Agtr1/Agtr2.
* Agtr1/Agtr2 activates Gnaq.
* Ppp2ca group inhibits Tnni3 by dephosphorylation.
* Calcium cation activates Prkca.

## Genes
* Adrb1 (124985454): adrenergic receptor beta-1 [K04141]
* Adrb2 (124987131): adrenergic receptor beta-2 [K04142]
* 124978161: neuroendocrine secretory protein 55 [K04632]
* Gnas (124975134): guanine nucleotide-binding protein G(s) subunit alpha isoforms XLas isoform X1 [K04632]
* Adcy1 (124990345): adenylate cyclase type 1 [K08041; EC 4.6.1.1]
* Adcy2 (124987010): adenylate cyclase type 2 [K08042; EC 4.6.1.1]
* Adcy3 (124962927): adenylate cyclase type 3 isoform X1 [K08043; EC 4.6.1.1]
* Adcy4 (124978229): LOW QUALITY PROTEIN: adenylate cyclase type 4-like [K08044; EC 4.6.1.1]
* Adcy5 (124992559): adenylate cyclase type 5 isoform X1 [K08045; EC 4.6.1.1]
* Adcy6 (124983776): adenylate cyclase type 6 [K08046; EC 4.6.1.1]
* Adcy7 (124966834): adenylate cyclase type 7 isoform X1 [K08047; EC 4.6.1.1]
* Adcy8 (124965096): adenylate cyclase type 8 isoform X1 [K08048; EC 4.6.1.1]
* Adcy9 (124970113): LOW QUALITY PROTEIN: adenylate cyclase type 9-like [K08049; EC 4.6.1.1]
* Popdc1 (124989656): blood vessel epicardial substance isoform X1 [K21108]
* Popdc2 (124993027): popeye domain-containing protein 2 isoform X1 [K26206]
* Popdc3 (124988663): popeye domain-containing protein 3 [K26207]
* Kcnk2 (124961818): potassium channel subfamily K member 2 isoform X1 [K04913]
* Prkacb (124985819): cAMP-dependent protein kinase catalytic subunit beta isoform X1 [K04345; EC 2.7.11.11]
* Prkaca (124969119): cAMP-dependent protein kinase catalytic subunit alpha isoform X1 [K04345; EC 2.7.11.11]
* Atp1a3 (124967385): sodium/potassium-transporting ATPase subunit alpha-3 isoform X1 [K01539; EC 7.2.2.13]
* 124979517: sodium/potassium-transporting ATPase subunit alpha-2 [K01539; EC 7.2.2.13]
* Atp1a1 (124981180): LOW QUALITY PROTEIN: sodium/potassium-transporting ATPase subunit alpha-1-like [K01539; EC 7.2.2.13]
* Atp1b3 (124992537): sodium/potassium-transporting ATPase subunit beta [K01540]
* Atp1b1 (124961571): sodium/potassium-transporting ATPase subunit beta [K01540]
* Atp1b2 (124981128): sodium/potassium-transporting ATPase subunit beta [K01540]
* Atp1b4 (124972490): sodium/potassium-transporting ATPase subunit beta [K01540]
* Fxyd2 (124960527): sodium\/potassium-transporting ATPase subunit gamma-like isoform X1 [K01538]
* Slc9a1 (124990681): sodium/hydrogen exchanger 1 [K05742]
* Kcnq1 (124960101): potassium voltage-gated channel subfamily KQT member 1 isoform X1 [K04926]
* Kcne1 (124993042): potassium voltage-gated channel subfamily E member 1-like [K04894]
* Atp2b4 (124962398): plasma membrane calcium-transporting ATPase 4 isoform X1 [K05850; EC 7.2.2.10]
* Atp2b2 (124970941): plasma membrane calcium-transporting ATPase 2 isoform X1 [K05850; EC 7.2.2.10]
* Atp2b3 (124971750): plasma membrane calcium-transporting ATPase 3 isoform X1 [K05850; EC 7.2.2.10]
* Atp2b1 (124983674): plasma membrane calcium-transporting ATPase 1 isoform X1 [K05850; EC 7.2.2.10]
* Slc8a3 (124977782): solute carrier family 8 (sodium/calcium exchanger) [K05849]
* Slc8a1 (124963285): solute carrier family 8 (sodium/calcium exchanger) [K05849]
* Slc8a2 (124966297): solute carrier family 8 (sodium/calcium exchanger) [K05849]
* Scn5a (124968422): sodium channel protein type 5 subunit alpha isoform X1 [K04838]
* Scn7a (124980680): LOW QUALITY PROTEIN: sodium channel protein type 7 subunit alpha-like [K04839]
* Scn1b (124966413): sodium channel subunit beta-1 isoform X1 [K04845]
* Scn4b (124960557): sodium channel subunit beta-4 isoform X1 [K04848]
* Cacna1c (124982084): voltage-dependent calcium channel L type alpha-1C [K04850]
* Cacna1d (124968359): voltage-dependent calcium channel L type alpha-1D [K04851]
* Cacna1f (124971751): voltage-dependent calcium channel L type alpha-1F [K04853]
* Cacna1s (124961645): voltage-dependent calcium channel L type alpha-1S [K04857]
* Cacnb1 (124980591): voltage-dependent calcium channel beta-1 [K04862]
* Cacnb2 (124961976): voltage-dependent calcium channel beta-2 [K04863]
* Cacnb3 (124982456): voltage-dependent calcium channel beta-3 [K04864]
* Cacnb4 (124979835): voltage-dependent calcium channel beta-4 [K04865]
* Cacna2d1 (124990321): voltage-dependent calcium channel alpha-2/delta-1 [K04858]
* Cacna2d2 (124992864): voltage-dependent calcium channel alpha-2/delta-2 [K04859]
* Cacna2d3 (124969140): voltage-dependent calcium channel alpha-2/delta-3 [K04860]
* Cacna2d4 (124982731): voltage-dependent calcium channel alpha-2/delta-4 [K04861]
* Cacng1 (124980463): voltage-dependent calcium channel gamma-1 [K04866]
* Cacng2 (124982217): voltage-dependent calcium channel gamma-2 [K04867]
* Cacng3 (124970546): voltage-dependent calcium channel gamma-3 [K04868]
* Cacng4 (124981165): voltage-dependent calcium channel gamma-4 [K04869]
* Cacng5 (124980471): voltage-dependent calcium channel gamma-5 [K04870]
* Cacng6 (124966274): voltage-dependent calcium channel gamma-6 [K04871]
* Cacng7 (124966037): voltage-dependent calcium channel gamma-7 [K04872]
* Cacng8 (124967101): voltage-dependent calcium channel gamma-8 [K04873]
* Calml4 (124976834): LOW QUALITY PROTEIN: calmodulin-like protein 4 [K02183]
* Calm3 (124967357): calmodulin-1 [K02183]
* Calml6 (124967948): calmodulin-like protein 6 [K02183]
* 124962006: calmodulin-like [K02183]
* 124962112: calmodulin-A-like [K02183]
* Calml3 (124962222): calmodulin-like protein 3 [K02183]
* Calm2 (124963056): calmodulin-1 [K02183]
* Calm1 (124976085): calmodulin-1 [K02183]
* Camk2g (124985817): calcium/calmodulin-dependent protein kinase type II subunit gamma isoform X1 [K04515; EC 2.7.11.17]
* Camk2a (124986742): calcium/calmodulin-dependent protein kinase type II subunit alpha isoform X1 [K04515; EC 2.7.11.17]
* Camk2d (124994412): calcium/calmodulin-dependent protein kinase type II subunit delta isoform X1 [K04515; EC 2.7.11.17]
* Camk2b (124990768): calcium/calmodulin-dependent protein kinase type II subunit beta isoform X1 [K04515; EC 2.7.11.17]
* Ryr2 (124961919): ryanodine receptor 2 [K04962]
* Ppp2ca (124987135): serine/threonine-protein phosphatase 2A catalytic subunit alpha isoform [K04382; EC 3.1.3.16]
* Ppp2cb (124983945): serine/threonine-protein phosphatase 2A catalytic subunit beta isoform [K04382; EC 3.1.3.16]
* Ppp2r1b (124958287): serine/threonine-protein phosphatase 2A 65 kDa regulatory subunit A beta isoform isoform X1 [K03456]
* Ppp2r1a (124967003): serine/threonine-protein phosphatase 2A 65 kDa regulatory subunit A alpha isoform [K03456]
* Ppp2r2b (124986762): serine/threonine-protein phosphatase 2A 55 kDa regulatory subunit B beta isoform isoform X1 [K04354]
* Ppp2r2c (124994837): serine/threonine-protein phosphatase 2A 55 kDa regulatory subunit B gamma isoform isoform X1 [K04354]
* Ppp2r2d (124984746): serine/threonine-protein phosphatase 2A 55 kDa regulatory subunit B delta isoform isoform X1 [K04354]
* Ppp2r2a (124982397): serine/threonine-protein phosphatase 2A 55 kDa regulatory subunit B alpha isoform isoform X1 [K04354]
* Ppp2r3a (124993238): serine/threonine-protein phosphatase 2A regulatory subunit B'' subunit alpha isoform X1 [K11583]
* Ppp2r3c (124977718): serine/threonine-protein phosphatase 2A regulatory subunit B'' subunit gamma isoform X1 [K11583]
* 124962449: serine/threonine-protein phosphatase 2A regulatory subunit B'' subunit gamma-like [K11583]
* Ppp2r3b (124975681): serine/threonine-protein phosphatase 2A regulatory subunit B'' subunit beta isoform X1 [K11583]
* Ppp2r5b (124958310): serine/threonine-protein phosphatase 2A 56 kDa regulatory subunit beta isoform [K11584]
* Ppp2r5d (124988657): serine/threonine-protein phosphatase 2A 56 kDa regulatory subunit delta isoform isoform X1 [K11584]
* Ppp2r5c (124976854): serine/threonine-protein phosphatase 2A 56 kDa regulatory subunit gamma isoform isoform X1 [K11584]
* Ppp2r5a (124961576): serine/threonine-protein phosphatase 2A 56 kDa regulatory subunit alpha isoform [K11584]
* 124973978: LOW QUALITY PROTEIN: serine/threonine-protein phosphatase 2A 56 kDa regulatory subunit delta isoform-like [K11584]
* Ppp2r5e (124976126): serine/threonine-protein phosphatase 2A 56 kDa regulatory subunit epsilon isoform isoform X1 [K11584]
* Ppp1cc (124991738): serine/threonine-protein phosphatase PP1-gamma catalytic subunit [K06269; EC 3.1.3.16]
* Ppp1ca (124960013): serine/threonine-protein phosphatase PP1-alpha catalytic subunit [K06269; EC 3.1.3.16]
* Ppp1cb (124963007): serine/threonine-protein phosphatase PP1-beta catalytic subunit [K06269; EC 3.1.3.16]
* Tnnc1 (124969118): troponin C, slow skeletal and cardiac muscles [K05865]
* Tnni3 (124966930): troponin I, cardiac muscle isoform X1 [K12044]
* Tnnt2 (124961491): troponin T, cardiac muscle isoform X1 [K12045]
* Tpm2 (124964713): tropomyosin beta chain isoform X1 [K10374]
* 124993462: tropomyosin alpha-3 chain isoform X1 [K09290]
* 124974851: LOW QUALITY PROTEIN: tropomyosin alpha-3 chain-like [K09290]
* Tpm3 (124983652): tropomyosin alpha-3 chain-like isoform X1 [K09290]
* Tpm4 (124968391): tropomyosin alpha-1 chain isoform X1 [K10375]
* 124971702: actin, alpha cardiac muscle 1 [K12314]
* Myh6 (124977759): myosin-6 [K17751]
* Myh7 (124977760): myosin-7 [K17751]
* Myl2 (124990741): myosin regulatory light chain 2 [K10351]
* Myl3 (124969421): myosin light chain 3 [K12749]
* Myl4 (124980434): myosin light chain 4 [K12750]
* Pln (124988557): phospholamban [K05852]
* Atp2a2 (124990126): sarcoplasmic/endoplasmic reticulum calcium ATPase 2 [K05853; EC 7.2.2.10]
* Atp2a1 (124969905): sarcoplasmic/endoplasmic reticulum calcium ATPase 1 [K05853; EC 7.2.2.10]
* Atp2a3 (124980515): sarcoplasmic/endoplasmic reticulum calcium ATPase 3 isoform X1 [K05853; EC 7.2.2.10]
* Agt (124961133): angiotensinogen-like [K09821]
* Agtr1 (124992863): type-1 angiotensin II receptor [K04166]
* Agtr2 (124972584): type-2 angiotensin II receptor [K04167]
* Adra1a (124982077): adrenergic receptor alpha-1A [K04135]
* Adra1b (124987385): adrenergic receptor alpha-1B [K04136]
* Adra1d (124972007): adrenergic receptor alpha-1D [K04137]
* Gnaq (124964255): guanine nucleotide-binding protein G(q) subunit alpha [K04634]
* Plcb1 (124976705): 1-phosphatidylinositol 4,5-bisphosphate phosphodiesterase beta-1 isoform X1 [K05858; EC 3.1.4.11]
* Plcb3 (124959812): 1-phosphatidylinositol 4,5-bisphosphate phosphodiesterase beta-3 isoform X1 [K05858; EC 3.1.4.11]
* Plcb2 (124977474): 1-phosphatidylinositol 4,5-bisphosphate phosphodiesterase beta-2 isoform X1 [K05858; EC 3.1.4.11]
* Plcb4 (124972679): 1-phosphatidylinositol 4,5-bisphosphate phosphodiesterase beta-4 isoform X1 [K05858; EC 3.1.4.11]
* Prkca (124979014): protein kinase C alpha type isoform X1 [K02677; EC 2.7.11.13]
* Ppp1r1a (124983447): protein phosphatase 1 regulatory subunit 1A isoform X1 [K08050]
* Mapk1 (124990635): LOW QUALITY PROTEIN: mitogen-activated protein kinase 1-like [K04371; EC 2.7.11.24]
* Mapk3 (124970294): mitogen-activated protein kinase 3 [K04371; EC 2.7.11.24]
* Rps6ka5 (124977339): ribosomal protein S6 kinase alpha-5 isoform X1 [K04445; EC 2.7.11.1]
* Creb1 (124979032): cyclic AMP-responsive element-binding protein 1 [K05870]
* Atf2 (124979831): cyclic AMP-dependent transcription factor ATF-2 [K04450]
* Atf4 (124984025): cyclic AMP-dependent transcription factor ATF-4 [K04374]
* Creb3l2 (124991113): cyclic AMP-responsive element-binding protein 3 [K09048]
* Creb3l1 (124958938): cyclic AMP-responsive element-binding protein 3 [K09048]
* Creb3l4 (124984689): cyclic AMP-responsive element-binding protein 3 [K09048]
* Creb3l3 (124969564): cyclic AMP-responsive element-binding protein 3 [K09048]
* Creb3 (124964377): cyclic AMP-responsive element-binding protein 3 [K09048]
* Creb5 (124991182): cyclic AMP-responsive element-binding protein 5 [K09047]
* Atf6b (124988573): cyclic AMP-dependent transcription factor ATF-6 beta [K09049]
* Crem (124962339): cAMP-responsive element modulator isoform X1 [K09052]
* Bcl2 (124965545): apoptosis regulator Bcl-2 [K02161]
* Rapgef3 (124982354): Rap guanine nucleotide exchange factor 3 [K08014]
* Rapgef4 (124978987): rap guanine nucleotide exchange factor 4 isoform X1 [K04351]
* Mapk14 (124988515): mitogen-activated protein kinase 14 isoform X1 [K04441; EC 2.7.11.24]
* Mapk13 (124989076): mitogen-activated protein kinase 13 [K04441; EC 2.7.11.24]
* 124978202: mitogen-activated protein kinase 14-like isoform X1 [K04441; EC 2.7.11.24]
* Mapk12 (124982485): mitogen-activated protein kinase 12 isoform X1 [K04441; EC 2.7.11.24]
* Mapk11 (124982486): LOW QUALITY PROTEIN: mitogen-activated protein kinase 11-like [K04441; EC 2.7.11.24]
* Gnai2 (124992673): guanine nucleotide-binding protein G(i) subunit alpha-2 [K04630]
* Gnai3 (124988012): guanine nucleotide-binding protein G(i) subunit alpha-3 [K04630]
* Gnai1 (124991078): guanine nucleotide-binding protein G(i) subunit alpha-1 [K04630]
* Pik3cg (124991973): phosphatidylinositol 4,5-bisphosphate 3-kinase catalytic subunit gamma isoform isoform X1 [K21289; EC 2.7.1.153]
* Pik3r6 (124980224): phosphoinositide 3-kinase regulatory subunit 6 isoform X1 [K21290]
* Pik3r5 (124981277): phosphoinositide 3-kinase regulatory subunit 5 isoform X1 [K21290]
* Akt3 (124962260): LOW QUALITY PROTEIN: RAC-gamma serine/threonine-protein kinase-like [K04456; EC 2.7.11.1]
* Akt1 (124976076): RAC-alpha serine/threonine-protein kinase [K04456; EC 2.7.11.1]
* Akt2 (124966582): RAC-beta serine/threonine-protein kinase [K04456; EC 2.7.11.1]

## Compounds on the reference map, across all species
Calcium cation; H+; Diacylglycerol; Potassium cation; L-Noradrenaline; 3',5'-Cyclic AMP; L-Adrenaline; D-myo-Inositol 1,4,5-trisphosphate; Sodium cation; Isoproterenol

## Related pathways
* Calcium signaling pathway; PI3K-Akt signaling pathway; Cardiac muscle contraction
